Organism: Catharanthus roseus
Source: CroseusCyc enzyme list, placed on PMN pathways by enzyme name (computationally predicted pathway/genome database)

Steps:
1. a long-chain fatty acid + coenzyme A + ATP => a long-chain fatty acyl-CoA + diphosphate + AMP (EC 6.2.1.3)
   enzyme: Very long-chain acyl-CoA synthetase, encoded by CRO_123735, CRO_108337, CRO_137739, CRO_124997, CRO_103601, CRO_124649, CRO_124135, CRO_110806, CRO_130158, CRO_117733

Genes (10): CRO_123735, CRO_108337, CRO_137739, CRO_124997, CRO_103601, CRO_124649, CRO_124135, CRO_110806, CRO_130158, CRO_117733

The pathway described above is: long-chain fatty acid activation

Identifier: PWY-5143
Synonyms: long-chain acyl-CoA synthetase pathway
Pathway class: Metabolite Activation; Fatty Acid and Lipid Biosynthesis
Evidence in the reference record: experimental

Summary (from the reference record of this pathway):
Acyl-CoA synthetases (ACS) are important in intracellular movements of fatty acids. Intracellular membranes are generally barriers of acyl-CoAs, thus fatty acid transport involves the generation of free fatty acids and subsequent activation to acyl-CoAs after crossing the membrane. Acyl-CoAs are substrates for the biosynthesis of seed storage lipids, membrane lipids, wax, cutin and suberin. In plant cells, ACS activity has been detected in plastids, oil bodies, peroxisomes, mitochondria, and the ER. The Arabidopsis genome has nine functional genes encoding acyl-CoA synthetase[PMID 12177484]. Genetic and biochemical evidence have sorted physiological roles for some of them. The plastidial LACS9 contributes to the activation of de novo synthesized fatty acids during their exporting from the chloroplast[PMID 12177483]. LACS6 and LACS7 are peroxisome-localized and are involved in fatty acids beta-oxidation (fatty acid β-oxidation II (peroxisome)) in the peroxisome[PMID 12366803]. LACS2 is required for cutin biosynthesis (cutin biosynthesis). LACS2 was shown to activate the cutin monomer 16-hydroxypalmitate[PMID 14973169]. The resulted 16-hydroxypalmitoyl-CoA is a substrate for the second hydroxylation to yield another cutin monomer 10,16-dihydroxypalmitate.
